Pathway: Biosynthesis of siderophore group nonribosomal peptides - Corynebacterium singulare
KEGG pathway csx01053
Organism: Corynebacterium singulare (Prokaryotes > Bacteria > Actinomycetota > Corynebacterium)
Derived from the reference map by orthology, which does not show that the pathway is active here.
Class: Metabolism > Metabolism of terpenoids and polyketides

Reactions:
* Chorismate <=> Isochorismate (R01717, EC 5.4.4.2). Catalysed by isochorismate synthase: menF (CSING_06225).
* 2,3-Dihydroxybenzoate => Enterochelin. 6 ATP + 3 2,3-Dihydroxybenzoate + 3 L-Serine <=> Enterochelin + 6 AMP + 6 Diphosphate (R07644, EC 6.3.2.14). Catalysed by enterobactin synthetase component D / holo-[acyl-carrier protein] synthase: pptA (CSING_08315).

Other genes on the map:
* irp2F (CSING_01195): amino acid adenylation enzyme/thioester reductase family protein [K04784]
* irp2E (CSING_01200): peptide arylation enzyme [K04783; EC 6.3.2.-]
* irp2C (CSING_01210): amino acid adenylation enzyme/thioester reductase family protein [K12240; EC 6.2.1.69]
* CSING_01215: thiazolinyl imide reductase [K12241]

Compounds on the reference map, across all species:
Citrate; 2,3-Dihydroxybenzoate; 3,4-Dihydroxybenzoate; Chorismate; Spermidine; Salicylate; Isochorismate; 3-Dehydroshikimate; (2S,3S)-2,3-Dihydro-2,3-dihydroxybenzoate; Enterochelin; Vibriobactin; Pyochelin; Yersiniabactin; Mycobactin S; Corynebactin; Myxochelin A; Myxochelin B; 3,4-Dihydroxybenzoyl-[aryl-carrier protein]; (3,4-Dihydroxybenzoyl)adenylate; N-Citryl-spermidine; N1-(3,4-Dihydroxybenzoyl)-N8-citryl spermidine; N8,N'8-Citryl-bis(spermidine); N1-(3,4-Dihydroxybenzoyl)-N8,N'8-citryl-bis(spermidine); Petrobactin

Related pathways:
* Phenylalanine, tyrosine and tryptophan biosynthesis
